One subsystem of 78355.7 (emmamglass/ProbioticsAndWomensHealth), a genome-scale metabolic model of Streptomyces somaliensis: 3 reactions and 3 genes.
The model file names no subsystems; reactions are grouped by the subsystem or pathway that their identifiers have in BiGG, VMH, KEGG or MetaCyc, so a group may be only a fragment of its pathway.
The model names genes by KEGG entries, such as srn:A4G23_05039. These are probably homologs, not this organism's own genes.

reaction | equation | compartment | EC | gene rule | PMID
Prephytoene-Diphosphate Synthase | 2 Geranylgeranyl diphosphate → PPi + H+ + Prephytoene diphosphate | cytosol | 2.5.1.32, 2.5.1.99 | srn:A4G23_05039 or bsd:BLASA_0214 or noo:FE634_21990 | -
Prephytoene-Diphosphate Synthase | Prephytoene diphosphate ⇌ 15-cis-Phytoene + PPi + H+ | cytosol | 2.5.1.32 | srn:A4G23_05039 or bsd:BLASA_0214 or noo:FE634_21990 | -
PSase | Prephytoene diphosphate ⇌ Phytoene + PPi + H+ | cytosol | 2.5.1.32 | srn:A4G23_05039 or bsd:BLASA_0214 or noo:FE634_21990 | -

Subsystem: Carotenoid biosynthesis